Amino Acid Metabolism in Sulfuricurvum kujiense DSM 16994
Subsystem of EMBL GEMs Sulfuricurvum kujiense DSM 16994, a genome-scale metabolic model of Sulfuricurvum kujiense DSM 16994. It holds 4 reactions and 4 genes.
The model file names no subsystems; reactions are grouped by the subsystem or pathway that their identifiers have in BiGG, VMH, KEGG or MetaCyc, so a group may be only a fragment of its pathway.

- L-Alanine + H2O + NAD+ => H+ + NADH + Ammonium + Pyruvate in the cytosol. L-alanine dehydrogenase (EC 1.4.1.1), encoded by WP_013460174.1.
- L-Aspartate 4-semialdehyde + H+ + NADPH + Putrescine => H2O + NADP+ + Carboxyspermidine in the cytosol. Carboxyspermidine dehydrogenase (EC 1.5.1.43), encoded by WP_013460212.1.
- H+ + Carboxyspermidine => CO2 + Spermidine in the cytosol. Carboxynorspermidine decarboxylase (EC 4.1.1.96), encoded by WP_013459822.1.
- N2-Acetyl-L-ornithine + L-Glutamate <=> N-Acetyl-L-glutamate + Ornithine in the cytosol. Ornithine transacetylase (EC 2.3.1.35), encoded by WP_013459237.1.

Genes: WP_013460174.1, WP_013459822.1, WP_013460212.1, WP_013459237.1